Organism: Schleiferia thermophila. Proteins placed by automatic annotation (unreviewed entries).

Sub-pathway: (S)-dihydroorotate from bicarbonate
Step 1 of 3: carbamoyl-phosphate synthase (glutamine-hydrolyzing) (EC 6.3.5.5); glutaminase (EC 3.5.1.2). Genes: carA (DES35_103138, A0A369A4I3)
  hydrogencarbonate + L-glutamine + 2 ATP + H2O = carbamoyl phosphate + L-glutamate + 2 ADP + phosphate + 2 H(+) [RHEA:18633]
  L-glutamine + H2O = L-glutamate + NH4(+) [RHEA:15889]
Step 2 of 3: aspartate carbamoyltransferase (EC 2.1.3.2). Genes: pyrB (DES35_101470, A0A369AAT6)
  carbamoyl phosphate + L-aspartate = N-carbamoyl-L-aspartate + phosphate + H(+) [RHEA:20013]

Sub-pathway: orotate from (S)-dihydroorotate (quinone route)
Step 1 of 1: dihydroorotate dehydrogenase (quinone) (EC 1.3.5.2). Genes: pyrD (DES35_10718, A0A368ZW88)
  (S)-dihydroorotate + a quinone = orotate + a quinol [RHEA:30187]

Sub-pathway: UMP from orotate
Step 1 of 2: orotate phosphoribosyltransferase (EC 2.4.2.10). Genes: pyrE (DES35_103230, A0A369A2D0)
  orotidine 5'-phosphate + diphosphate = orotate + 5-phospho-alpha-D-ribose 1-diphosphate [RHEA:10380]
Step 2 of 2: orotidine-5'-phosphate decarboxylase (EC 4.1.1.23). Genes: DES35_101725 (A0A369A7U3)
  orotidine 5'-phosphate + H(+) = UMP + CO2 [RHEA:11596]

Pathway: UMP biosynthesis via de novo pathway (pyrimidine metabolism) in Schleiferia thermophila.
